Organism: Elaeophora elaphi. Proteins placed by automatic annotation (unreviewed entries).

Member: cholesterol 7-desaturase (EC 1.14.19.21). Genes: A0A0R3RL48
  cholesterol + NADH + O2 + H(+) = 7-dehydrocholesterol + NAD(+) + 2 H2O [RHEA:51644]
  cholesterol + NADPH + O2 + H(+) = 7-dehydrocholesterol + NADP(+) + 2 H2O [RHEA:45024]

Pathway: dafachronic acid biosynthesis (steroid hormone biosynthesis) in Elaeophora elaphi.
